L-methionine biosynthesis II (plants)

Organism: Cucumis sativus
Source: CucumberCyc enzyme list, placed on PMN pathways by enzyme name (computationally predicted pathway/genome database)

Identifier: PWY-702
Synonyms: L-methionine biosynthesis via O-phospho-homoserine
Pathway class: L-methionine De Novo Biosynthesis
Part of: superpathway of L-lysine, L-threonine and L-methionine biosynthesis II
Evidence in the reference record: computational

Summary (from the reference record of this pathway):
Methionine biosynthesis in plants differs from that in microorganisms. O-phospho-homoserine, instead of O-succinyl-homoserine, is the intermediate converting homoserine to cystathionine. Plants can utilize 5-methyltetrahydropteroyltriglutamate, S-methylmethionine, and S-adenosylmethionine as methyl donors in converting homocysteine to methionine.

Steps:
1. L-homoserine + ATP => H+ + O-phospho-L-homoserine + ADP (EC 2.7.1.39; HOMOSERKIN-RXN)
   enzyme: homoserine kinase, encoded by Cucsa.099780
2. L-cysteine + O-phospho-L-homoserine => L-cystathionine + phosphate (EC 2.5.1.48; CYSPH-RXN)
   no enzyme is linked to this step in the database
3. L-cystathionine => 2-aminoprop-2-enoate + L-homocysteine (EC 4.4.1.8; RXN-15131)
   no enzyme is linked to this step in the database
4. 2-aminoprop-2-enoate => 2-iminopropanoate (RXN-15124; spontaneous)
5. 2-iminopropanoate + H2O => pyruvate + ammonium (EC 3.5.99.10; RXN-15127; spontaneous)
   enzyme: 2-iminopropanoate deaminase, encoded by Cucsa.060000, Cucsa.060010
6. 5-methyltetrahydropteroyl tri-L-glutamate + L-homocysteine => tetrahydropteroyl tri-L-glutamate + L-methionine (EC 2.1.1.14; HOMOCYSMET-RXN)
   enzyme: cobalamin-independent homocysteine transmethylase, encoded by Cucsa.313760, Cucsa.338020, Cucsa.142360, Cucsa.340250
   follows step 3

Genes (7): Cucsa.099780, Cucsa.060000, Cucsa.060010, Cucsa.313760, Cucsa.338020, Cucsa.142360, Cucsa.340250
